Pathway: Nucleotide excision repair - Methylibium sp. Pch-M
KEGG pathway metp03420
Organism: Methylibium sp. Pch-M (Prokaryotes > Bacteria > Betaproteobacteria > Methylibium)
The steps and any description are KEGG's general ones. This genome's genes are matched to them by orthology.
Only part of this genome's gene assignments is listed here.
Class: Genetic Information Processing > Replication and repair

## Genes
ligA (C1M51_18500): DNA ligase [K01972; EC 6.5.1.2]
C1M51_02415: DNA polymerase I [K02335; EC 2.7.7.7]
C1M51_02445: DNA helicase II [K03657; EC 5.6.2.4]
uvrA (C1M51_06560): excinuclease ABC subunit A [K03701]
uvrA (C1M51_09705): excinuclease ABC subunit A [K03701]
mfd (C1M51_00355): transcription-repair coupling factor [K03723; EC 5.6.2.4]
C1M51_13745: ATP-dependent DNA helicase [K10844; EC 5.6.2.3]
